# External stimuli response > drought > stomatal closure signalling > histone methylase (CAU1/PRMT5)

Organism: Trochodendron aralioides
Source: MapMan bin assignment (PLAZA 5.0)

Genes assigned to this bin (1):
- TAR625G0977

Identifier: 26.5.1.1
Parent bin: External stimuli response > drought > stomatal closure signalling
